A KEGG organism pathway
Organism: Shewanella spartinae (Prokaryotes > Bacteria > other Gammaproteobacteria > Shewanella)
The steps and any description are KEGG's general ones. This genome's genes are matched to them by orthology.

[Reactions]
  UDP-N-acetyl-alpha-D-glucosamine => UDP-N-acetyl-3-(1-carboxyvinyl)-D-glucosamine. Phosphoenolpyruvate + UDP-N-acetyl-alpha-D-glucosamine <=> UDP-N-acetyl-3-(1-carboxyvinyl)-D-glucosamine + Orthophosphate (R00660, EC 2.5.1.7). Catalysed by UDP-N-acetylglucosamine 1-carboxyvinyltransferase: murA (K0I31_17050).
  UDP-N-acetyl-3-(1-carboxyvinyl)-D-glucosamine => UDP-N-acetylmuramate. UDP-N-acetylmuramate + NAD+ <=> UDP-N-acetyl-3-(1-carboxyvinyl)-D-glucosamine + NADH + H+ (R03191, EC 1.3.1.98). Catalysed by UDP-N-acetylmuramate dehydrogenase: murB (K0I31_00730).
  UDP-N-acetylmuramate => UDP-N-acetylmuramoyl-L-alanine. ATP + UDP-N-acetylmuramate + L-Alanine <=> ADP + Orthophosphate + UDP-N-acetylmuramoyl-L-alanine (R03193, EC 6.3.2.8). Catalysed by UDP-N-acetylmuramate--alanine ligase: murC (K0I31_17895).
  UDP-N-acetylmuramoyl-L-alanine => UDP-N-acetylmuramoyl-L-alanyl-D-glutamate. ATP + UDP-N-acetylmuramoyl-L-alanine + D-Glutamate <=> ADP + Orthophosphate + UDP-N-acetylmuramoyl-L-alanyl-D-glutamate (R02783, EC 6.3.2.9). Catalysed by UDP-N-acetylmuramoylalanine--D-glutamate ligase: murD (K0I31_17910).
  UDP-N-acetylmuramoyl-L-alanyl-gamma-D-glutamyl-L-lysine + D-Alanyl-D-alanine => UDPMurNAc(oyl-L-Ala-D-gamma-Glu-L-Lys-D-Ala-D-Ala). ATP + UDP-N-acetylmuramoyl-L-alanyl-gamma-D-glutamyl-L-lysine + D-Alanyl-D-alanine <=> ADP + Orthophosphate + UDPMurNAc(oyl-L-Ala-D-gamma-Glu-L-Lys-D-Ala-D-Ala) (R04573, EC 6.3.2.10). Catalysed by UDP-N-acetylmuramoyl-tripeptide--D-alanyl-D-alanine ligase: murF (K0I31_17920).
  UDPMurNAc(oyl-L-Ala-D-gamma-Glu-L-Lys-D-Ala-D-Ala) + di-trans,poly-cis-Undecaprenyl phosphate => MurAc(oyl-L-Ala-D-gamma-Glu-L-Lys-D-Ala-D-Ala)-diphospho-undecaprenol. UDPMurNAc(oyl-L-Ala-D-gamma-Glu-L-Lys-D-Ala-D-Ala) + di-trans,poly-cis-Undecaprenyl phosphate <=> UMP + MurAc(oyl-L-Ala-D-gamma-Glu-L-Lys-D-Ala-D-Ala)-diphospho-undecaprenol (R05629, EC 2.7.8.13). Catalysed by phospho-N-acetylmuramoyl-pentapeptide-transferase: mraY (K0I31_17915).
  MurAc(oyl-L-Ala-D-gamma-Glu-L-Lys-D-Ala-D-Ala)-diphospho-undecaprenol => Undecaprenyl-diphospho-N-acetylmuramoyl-(N-acetylglucosamine)-L-alanyl-gamma-D-glutamyl-L-lysyl-D-alanyl-D-alanine. MurAc(oyl-L-Ala-D-gamma-Glu-L-Lys-D-Ala-D-Ala)-diphospho-undecaprenol + UDP-N-acetyl-alpha-D-glucosamine <=> Undecaprenyl-diphospho-N-acetylmuramoyl-(N-acetylglucosamine)-L-alanyl-gamma-D-glutamyl-L-lysyl-D-alanyl-D-alanine + UDP (R05662, EC 2.4.1.227). Catalysed by UDP-N-acetylglucosamine--N-acetylmuramyl-(pentapeptide) pyrophosphoryl-undecaprenol N-acetylglucosamine transferase: murG (K0I31_17900).
  UDP-N-acetylmuramoyl-L-alanyl-D-glutamate => UDP-N-acetylmuramoyl-L-alanyl-gamma-D-glutamyl-meso-2,6-diaminopimelate. ATP + UDP-N-acetylmuramoyl-L-alanyl-D-glutamate + meso-2,6-Diaminoheptanedioate <=> ADP + Orthophosphate + UDP-N-acetylmuramoyl-L-alanyl-gamma-D-glutamyl-meso-2,6-diaminopimelate (R02788, EC 6.3.2.13). Catalysed by UDP-N-acetylmuramoyl-L-alanyl-D-glutamate--2,6-diaminopimelate ligase: murE (K0I31_17925).
  UDP-N-acetylmuramoyl-L-alanyl-gamma-D-glutamyl-meso-2,6-diaminopimelate + D-Alanyl-D-alanine => UDP-N-acetylmuramoyl-L-alanyl-D-glutamyl-6-carboxy-L-lysyl-D-alanyl-D-alanine. ATP + UDP-N-acetylmuramoyl-L-alanyl-gamma-D-glutamyl-meso-2,6-diaminopimelate + D-Alanyl-D-alanine <=> ADP + Orthophosphate + UDP-N-acetylmuramoyl-L-alanyl-D-glutamyl-6-carboxy-L-lysyl-D-alanyl-D-alanine (R04617, EC 6.3.2.10). Catalysed by UDP-N-acetylmuramoyl-tripeptide--D-alanyl-D-alanine ligase: murF.
  UDP-N-acetylmuramoyl-L-alanyl-D-glutamyl-6-carboxy-L-lysyl-D-alanyl-D-alanine + di-trans,poly-cis-Undecaprenyl phosphate => Undecaprenyl-diphospho-N-acetylmuramoyl-L-alanyl-D-glutamyl-meso-2,6-diaminopimeloyl-D-alanyl-D-alanine. UDP-N-acetylmuramoyl-L-alanyl-D-glutamyl-6-carboxy-L-lysyl-D-alanyl-D-alanine + di-trans,poly-cis-Undecaprenyl phosphate <=> UMP + Undecaprenyl-diphospho-N-acetylmuramoyl-L-alanyl-D-glutamyl-meso-2,6-diaminopimeloyl-D-alanyl-D-alanine (R05630, EC 2.7.8.13). Catalysed by phospho-N-acetylmuramoyl-pentapeptide-transferase: mraY.
  Undecaprenyl-diphospho-N-acetylmuramoyl-L-alanyl-D-glutamyl-meso-2,6-diaminopimeloyl-D-alanyl-D-alanine => Undecaprenyl-diphospho-N-acetylmuramoyl-(N-acetylglucosamine)-L-alanyl-D-glutamyl-meso-2,6-diaminopimeloyl-D-alanyl-D-alanine. Undecaprenyl-diphospho-N-acetylmuramoyl-L-alanyl-D-glutamyl-meso-2,6-diaminopimeloyl-D-alanyl-D-alanine + UDP-N-acetyl-alpha-D-glucosamine <=> Undecaprenyl-diphospho-N-acetylmuramoyl-(N-acetylglucosamine)-L-alanyl-D-glutamyl-meso-2,6-diaminopimeloyl-D-alanyl-D-alanine + UDP (R05032, EC 2.4.1.227). Catalysed by UDP-N-acetylglucosamine--N-acetylmuramyl-(pentapeptide) pyrophosphoryl-undecaprenol N-acetylglucosamine transferase: murG.
  UDP-N-acetyl-3-(1-carboxyvinyl)-D-glucosamine => UDP-N-acetylmuramate. UDP-N-acetylmuramate + NADP+ <=> UDP-N-acetyl-3-(1-carboxyvinyl)-D-glucosamine + NADPH + H+ (R03192, EC 1.3.1.98). Catalysed by UDP-N-acetylmuramate dehydrogenase: murB.
  D-Alanine <=> D-Alanyl-D-alanine. ATP + 2 D-Alanine <=> ADP + Orthophosphate + D-Alanyl-D-alanine (R01150, EC 6.3.2.4). Catalysed by D-alanine-D-alanine ligase: K0I31_11175.
  trans,trans-Farnesyl diphosphate => di-trans,poly-cis-Undecaprenyl diphosphate. trans,trans-Farnesyl diphosphate + 8 Isopentenyl diphosphate <=> di-trans,poly-cis-Undecaprenyl diphosphate + 8 Diphosphate (R06447, EC 2.5.1.31). Catalysed by undecaprenyl diphosphate synthase: K0I31_13685.
  di-trans,poly-cis-Undecaprenyl diphosphate => di-trans,poly-cis-Undecaprenyl phosphate. di-trans,poly-cis-Undecaprenyl diphosphate + H2O <=> di-trans,poly-cis-Undecaprenyl phosphate + Orthophosphate (R05627, EC 3.6.1.27). Catalysed by undecaprenyl-diphosphatase: K0I31_05030; undecaprenyl-diphosphatase: K0I31_17415.

[Other genes on the map]
  K0I31_01095: PBP1A family penicillin-binding protein [K05366; EC 2.4.99.28, 3.4.16.4]
  mrcB (K0I31_16235): penicillin-binding protein 1B [K05365; EC 2.4.99.28, 3.4.16.4]
  ftsW (K0I31_17905): cell division protein FtsW [K03588; EC 2.4.99.28]
  rodA (K0I31_15305): rod shape-determining protein RodA [K05837; EC 2.4.99.28]
  mrdA (K0I31_15300): penicillin-binding protein 2 [K05515; EC 3.4.16.4]
  K0I31_17930: peptidoglycan glycosyltransferase FtsI [K03587; EC 3.4.16.4]
  K0I31_15320: serine hydrolase [K07258; EC 3.4.16.4]
  dacB (K0I31_10130): D-alanyl-D-alanine carboxypeptidase/D-alanyl-D-alanine-endopeptidase [K07259; EC 3.4.16.4, 3.4.21.-]

Name of this pathway: Peptidoglycan biosynthesis - Shewanella spartinae
KEGG pathway sspa00550
Class: Metabolism > Glycan biosynthesis and metabolism
